Fatty acid biosynthesis in Roseateles depolymerans

Class: Lipid metabolism. Proteins placed by automatic annotation (unreviewed entries).

Member: enoyl-[acyl-carrier-protein] reductase (NADH) (EC 1.3.1.9). Genes: RD2015_2913 (A0A0U3LH04)
  a 2,3-saturated acyl-[ACP] + NAD(+) = a (2E)-enoyl-[ACP] + NADH + H(+) [RHEA:10240]
Member: beta-ketoacyl-[acyl-carrier-protein] synthase III (EC 2.3.1.180). Genes: fabH (RD2015_4025, A0A0U3MVT3)
  malonyl-[ACP] + acetyl-CoA + H(+) = 3-oxobutanoyl-[ACP] + CO2 + CoA [RHEA:12080]
Member: 3-oxoacyl-[acyl-carrier-protein] reductase (EC 1.1.1.100). Genes: RD2015_4023 (A0A0U3CIJ2)
  a (3R)-hydroxyacyl-[ACP] + NADP(+) = a 3-oxoacyl-[ACP] + NADPH + H(+) [RHEA:17397]
Member: beta-ketoacyl-[acyl-carrier-protein] synthase I (EC 2.3.1.41); beta-ketoacyl-[acyl-carrier-protein] synthase II (EC 2.3.1.179). Genes: RD2015_4021 (A0A0U3D4F4)
  a fatty acyl-[ACP] + malonyl-[ACP] + H(+) = a 3-oxoacyl-[ACP] + holo-[ACP] + CO2 [RHEA:22836]
  (9Z)-hexadecenoyl-[ACP] + malonyl-[ACP] + H(+) = 3-oxo-(11Z)-octadecenoyl-[ACP] + holo-[ACP] + CO2 [RHEA:55040]
Other members. Genes: acpP (RD2015_4022, A0A0U3LTT3), RD2015_4152 (A0A0U3MJI2)
